MapMan bin: Chromatin organisation > nucleosome remodeling > SWI/SNF chromatin remodeling complexes
Species: Zea mays
Database: MapMan bin assignment (PLAZA 5.0)
Identifier: 12.4.1
Parent bin: Chromatin organisation > nucleosome remodeling
Child terms with annotated genes: Chromatin organisation > nucleosome remodeling > SWI/SNF chromatin remodeling complexes > core modules (20); Chromatin organisation > nucleosome remodeling > SWI/SNF chromatin remodeling complexes > BAF-type modules (12); Chromatin organisation > nucleosome remodeling > SWI/SNF chromatin remodeling complexes > plant-specific components (12)

Chromatin organisation > nucleosome remodeling > SWI/SNF chromatin remodeling complexes > core modules (20):
- LOC100191936 (SWI/SNF, matrix-associated, actin-dependent regulator of chromatin subfamily B member 1)
- LOC100193210 (ATARP7)
- LOC100216783 (Switch/sucrose nonfermenting 3C)
- LOC100273414 (uncharacterized LOC100273414)
- LOC100273430 (uncharacterized LOC100273430)
- LOC100278915 (uncharacterized LOC100278915)
- LOC100279196 (uncharacterized LOC100279196)
- LOC100279731 (uncharacterized LOC100279731)
- LOC100285161 (uncharacterized LOC100285161)
- LOC100382816 (uncharacterized LOC100382816)
- LOC100383943 (uncharacterized LOC100383943)
- LOC103625928 (SWI/SNF complex subunit SWI3D)
- LOC103643932 (SWI/SNF complex subunit SWI3D)
- LOC103647820 (probable ATP-dependent DNA helicase CHR12)
- LOC109940641 (SWI/SNF complex subunit SWI3C-like)
- LOC109940767 (SWI/SNF complex component SNF12 homolog)
- Zm00001eb160560
- Zm00001eb177970
- Zm00001eb359880
- Zm00001eb377890

Chromatin organisation > nucleosome remodeling > SWI/SNF chromatin remodeling complexes > BAF-type modules (12):
- LOC100101544 (growth-regulating-factor-inteacting factor1)
- LOC100272356 (DNA-binding bromodomain-containing protein)
- LOC100273087 (uncharacterized LOC100273087)
- LOC100273530 (DNA binding protein)
- LOC100276166 (uncharacterized LOC100276166)
- LOC100276726 (uncharacterized LOC100276726)
- LOC100278266 (uncharacterized LOC100278266)
- LOC100281438 (uncharacterized LOC100281438)
- LOC103631596 (bromodomain-containing protein 4)
- LOC103633143 (bromodomain-containing protein 4)
- LOC103646558 (uncharacterized LOC103646558)
- LOC103649249 (uncharacterized LOC103649249)

Chromatin organisation > nucleosome remodeling > SWI/SNF chromatin remodeling complexes > plant-specific components (12):
LOC100217300, LOC100277110, LOC100285175, LOC100285229, LOC100381929, LOC100382533, LOC100383349, LOC100383414, LOC100501624, LOC103632668, LOC103634873, LOC103637646
